AGORA2 Coprococcus comes ATCC 27758: Beta-alanine metabolism
Organism: Coprococcus comes ATCC 27758
3 reactions and 2 genes.

1. Aminobutyraldehyde Dehydrogenase, EC 1.2.1.-, 1.2.1.19, 1.2.1.3
   4-Aminobutanal + H2O + NAD+ → 4-Aminobutanoate + 2 H+ + NADH  (cytosol)
   Genes: 470146.3.peg.3018

2. 4-Aminobutyraldehyde:nad[c]+ oxidoreductase, EC 1.2.1.3
   4-Aminobutanal + H2O + NADP+ ⇌ 4-Aminobutanoate + 2 H+ + NADPH  (cytosol)
   Genes: 470146.3.peg.3018

3. Aspartate 1-Decarboxylase, EC 4.1.1.11, 4.1.1.15
   L-aspartate + H+ → beta-alanine + CO2  (cytosol)
   Genes: 470146.3.1937.peg